DNA damage response > nucleotide excision repair (NER) > transcription-coupled nucleotide excision repair (TC-NER)
Spirodela polyrhiza, MapMan bin assignment (MapMan store resource 545)

Identifier: 14.6.2
Parent bin: DNA damage response > nucleotide excision repair (NER)
Child terms with annotated genes: DNA damage response > nucleotide excision repair (NER) > transcription-coupled nucleotide excision repair (TC-NER) > DNA repair protein (CSA) (1); DNA damage response > nucleotide excision repair (NER) > transcription-coupled nucleotide excision repair (TC-NER) > DNA repair protein (CSB/ERCC6) (1); DNA damage response > nucleotide excision repair (NER) > transcription-coupled nucleotide excision repair (TC-NER) > deubiquitinase (UBP12-13) (3); DNA damage response > nucleotide excision repair (NER) > transcription-coupled nucleotide excision repair (TC-NER) > DNA repair factor (UVSSA) (1)

DNA damage response > nucleotide excision repair (NER) > transcription-coupled nucleotide excision repair (TC-NER) > DNA repair protein (CSA) (1):
spipo0g0007200

DNA damage response > nucleotide excision repair (NER) > transcription-coupled nucleotide excision repair (TC-NER) > DNA repair protein (CSB/ERCC6) (1):
spipo1g0005500

DNA damage response > nucleotide excision repair (NER) > transcription-coupled nucleotide excision repair (TC-NER) > deubiquitinase (UBP12-13) (3):
spipo24g0030400, spipo2g0003100, spipo3g0087100

DNA damage response > nucleotide excision repair (NER) > transcription-coupled nucleotide excision repair (TC-NER) > DNA repair factor (UVSSA) (1):
spipo26g0027500
